# Sulfoquinovose metabolism - Geothrix oryzae
KEGG pathway gex00566
Organism: Geothrix oryzae (Prokaryotes > Bacteria > Acidobacteriota > Geothrix)
Derived from the reference map by orthology, which does not show that the pathway is active here.
Only part of this genome's gene assignments is listed here.

Reactions
(2R)-3-Sulfolactate <=> 3-Sulfopyruvate. (2R)-3-Sulfolactate + NAD+ <=> 3-Sulfopyruvate + NADH + H+ (R07136, EC 1.1.1.37). Catalysed by malate dehydrogenase: mdh (GETHOR_13860).
